# Protein modification > phosphorylation > protein serine/threonine phosphatase superfamily > PPM/PP2C Mn/Mg-dependent phosphatase families > clade F phosphatase

Organism: Cardamine hirsuta
Source: MapMan bin assignment (PLAZA 5.0)

Genes assigned to this bin (11):
CARHR022670, CARHR033980, CARHR035740, CARHR071670, CARHR090240, CARHR111280, CARHR128900, CARHR188500, CARHR202580, CARHR236170, CARHR239650

Identifier: 18.4.25.2.6
Parent bin: Protein modification > phosphorylation > protein serine/threonine phosphatase superfamily > PPM/PP2C Mn/Mg-dependent phosphatase families
